Pathway: Fluorobenzoate degradation - Sphingopyxis alaskensis
KEGG pathway sal00364
Organism: Sphingopyxis alaskensis (Prokaryotes > Bacteria > Alphaproteobacteria > Sphingopyxis)
The steps and any description are KEGG's general ones. This genome's genes are matched to them by orthology.
Class: Metabolism > Xenobiotics biodegradation and metabolism

## Reactions
  5-Fluoromuconolactone => 2-Maleylacetate. 5-Fluoromuconolactone + H2O <=> 2-Maleylacetate + Hydrofluoric acid (R08120, EC 3.1.1.45). Catalysed by carboxymethylenebutenolidase: Sala_2285, Sala_2851, Sala_1365.
  4-Fluoromuconolactone => 2-Maleylacetate. 4-Fluoromuconolactone + H2O <=> 2-Maleylacetate + Hydrofluoric acid (R08121, EC 3.1.1.45). Catalysed by carboxymethylenebutenolidase: Sala_2285, Sala_2851, Sala_1365.
